Pyridoxine 5'-phosphate biosynthesis in Helicobacter cetorum MIT 00-7128

Class: Cofactor biosynthesis. Proteins placed by automatic annotation (unreviewed entries).

Sub-pathway: pyridoxine 5'-phosphate from D-erythrose 4-phosphate
Step 4 of 5: 4-hydroxythreonine-4-phosphate dehydrogenase (EC 1.1.1.262). Genes: pdxA (HCW_02410, I0ELE4)
  4-(phosphooxy)-L-threonine + NAD(+) = 3-amino-2-oxopropyl phosphate + CO2 + NADH [RHEA:32275]
Step 5 of 5: pyridoxine 5'-phosphate synthase (EC 2.6.99.2). Genes: pdxJ (HCW_02405, I0ELE3)
  3-amino-2-oxopropyl phosphate + 1-deoxy-D-xylulose 5-phosphate = pyridoxine 5'-phosphate + phosphate + 2 H2O + H(+) [RHEA:15265]
